Organism: Coffea canephora
Source: MapMan bin assignment (PLAZA 5.0)

Component SF3A1 (2):
Cc09_g04870, Cc00_g29290

Component SF3A2 (3):
Cc00_g23430, Cc00_g35330, Cc06_g04560

Component SF3A3 (1):
Cc02_g01680

MapMan bin: RNA processing > pre-mRNA splicing > U2-type-intron-specific major spliceosome > U2 small nuclear ribonucleoprotein particle (snRNP) > splicing factor 3A complex
Identifier: 16.2.1.2.3
Parent bin: RNA processing > pre-mRNA splicing > U2-type-intron-specific major spliceosome > U2 small nuclear ribonucleoprotein particle (snRNP)
Child terms with annotated genes: RNA processing > pre-mRNA splicing > U2-type-intron-specific major spliceosome > U2 small nuclear ribonucleoprotein particle (snRNP) > splicing factor 3A complex > component SF3A1 (2); RNA processing > pre-mRNA splicing > U2-type-intron-specific major spliceosome > U2 small nuclear ribonucleoprotein particle (snRNP) > splicing factor 3A complex > component SF3A2 (3); RNA processing > pre-mRNA splicing > U2-type-intron-specific major spliceosome > U2 small nuclear ribonucleoprotein particle (snRNP) > splicing factor 3A complex > component SF3A3 (1)
